EMBL GEMs Dermabacter vaginalis AD1 86: Polyprenyl Metabolism
Organism: Dermabacter vaginalis AD1 86
4 reactions and 1 gene.
The model file names no subsystems; reactions are grouped by the subsystem or pathway that their identifiers have in BiGG, VMH, KEGG or MetaCyc, so a group may be only a fragment of its pathway.

- Farnesyl diphosphate + 7 Isopentenyl diphosphate => 7 Diphosphate + (E,E,E,E,E,E,E,Z,Z) Decaprenyl diphosphate in the cytosol. DCPDPS, no gene assigned.
- Isopentenyl diphosphate + (E,E,E,E,E,E,E,Z,Z) Decaprenyl diphosphate => Diphosphate + Undecaprenyl diphosphate in the cytosol. UDPDPS2, encoded by WP_065248731.1.
- Farnesyl diphosphate + 7 Isopentenyl diphosphate => 7 Diphosphate + All trans Decaprenyl diphosphate in the cytosol. Decaprenyl synthase (EC 2.5.1.91), no gene assigned.
- Isopentenyl diphosphate + All trans Decaprenyl diphosphate => Diphosphate + Undecaprenyl diphosphate in the cytosol. Undecaprenyl-diphosphate synthase, encoded by WP_065248731.1.